S-adenosylmethioninamine biosynthesis in Tetraodon nigroviridis

Class: Amine and polyamine biosynthesis. Proteins placed by automatic annotation (unreviewed entries).

Sub-pathway: S-adenosylmethioninamine from S-adenosyl-L-methionine
Step 1 of 1: adenosylmethionine decarboxylase (EC 4.1.1.50). Genes: ENSTNIG00000002750.1 (H3CAN8), ENSTNIG00000002751.1 (H3CAN9)
  S-adenosyl-L-methionine + H(+) = S-adenosyl 3-(methylsulfanyl)propylamine + CO2 [RHEA:15981]
